nerve growth factor signaling pathway
Pan paniscus, Rat Genome Database Pathway Ontology annotations

Nerve growth factor (NGF) signaling pathways control a variety of processes such as neuronal cell differentiation and axon growth. Members of the NGF family are best known for their anti-apoptotic role as mediators of neuronal cell survival.

Identifier: PW:0000169
Parent terms: is a neurotrophic factor signaling pathway
Evidence codes: ISO sequence orthology

Genes annotated directly (2):
- SOS1 (SOS Ras/Rac guanine nucleotide exchange factor 1): ISO PMID:15728722
- SRC (SRC proto-oncogene, non-receptor tyrosine kinase): ISO PMID:15546918
